# Lysine biosynthesis - Stygiolobus caldivivus
KEGG pathway csty00300
Organism: Stygiolobus caldivivus (Prokaryotes > Archaea > Thermoproteota > Stygiolobus)
Projected from a reference pathway through KEGG orthologs, so not all of it need apply to this organism.
Class: Metabolism > Amino acid metabolism

[Lysine biosynthesis, mediated by LysW, 2-aminoadipate => lysine (module M00031, complete in this genome)]
1) L-2-Aminoadipate => LysW-gamma-L-alpha-aminoadipate. L-2-Aminoadipate + alpha-Aminoadipate carrier protein LysW + ATP <=> LysW-gamma-L-alpha-aminoadipate + ADP + Orthophosphate (R09775, EC 6.3.2.43). Catalysed by [lysine-biosynthesis-protein LysW]---L-2-aminoadipate ligase: KN1_18130.
2) LysW-gamma-L-alpha-aminoadipate => LysW-gamma-L-alpha-aminoadipyl 6-phosphate. LysW-gamma-L-alpha-aminoadipate + ATP <=> LysW-gamma-L-alpha-aminoadipyl 6-phosphate + ADP (R09776, EC 2.7.2.17). Catalysed by [amino group carrier protein]-L-2-aminoadipate/L-glutamate 6-kinase: KN1_18160.
3) LysW-gamma-L-alpha-aminoadipyl 6-phosphate => LysW-gamma-L-alpha-aminoadipate 6-semialdehyde. LysW-gamma-L-alpha-aminoadipyl 6-phosphate + NADPH + H+ <=> LysW-gamma-L-alpha-aminoadipate 6-semialdehyde + NADP+ + Orthophosphate (R09777, EC 1.2.1.103). Catalysed by [amino group carrier protein]-6-phospho-L-2-aminoadipate/5-phospho-L-glutamate reductase: KN1_18170.
4) LysW-gamma-L-alpha-aminoadipate 6-semialdehyde => LysW-gamma-L-lysine. LysW-gamma-L-alpha-aminoadipate 6-semialdehyde + L-Glutamate <=> LysW-gamma-L-lysine + 2-Oxoglutarate (R09778, EC 2.6.1.118). Catalysed by [amino-group carrier protein]-gamma-(L-lysyl/L-ornithyl)-L-glutamate aminotransferase: KN1_18120.
5) LysW-gamma-L-lysine => L-Lysine. LysW-gamma-L-lysine + H2O <=> L-Lysine + alpha-Aminoadipate carrier protein LysW (R09779, EC 3.5.1.130). Catalysed by [amino group carrier protein]-lysine/ornithine hydrolase: KN1_18110.

[Further reactions]
* 2-Oxoadipate <=> L-2-Aminoadipate. L-2-Aminoadipate + 2-Oxoglutarate <=> 2-Oxoadipate + L-Glutamate (R01939, EC 2.6.1.39). Catalysed by 2-aminoadipate transaminase: KN1_26050.
* L-Aspartate => 4-Phospho-L-aspartate. ATP + L-Aspartate <=> ADP + 4-Phospho-L-aspartate (R00480, EC 2.7.2.4). Catalysed by aspartate kinase: KN1_24910.
* 4-Phospho-L-aspartate => L-Aspartate 4-semialdehyde. L-Aspartate 4-semialdehyde + Orthophosphate + NADP+ <=> 4-Phospho-L-aspartate + NADPH + H+ (R02291, EC 1.2.1.11). Catalysed by aspartate-semialdehyde dehydrogenase: KN1_24900.
* L-Aspartate 4-semialdehyde => (2S,4S)-4-Hydroxy-2,3,4,5-tetrahydrodipicolinate. L-Aspartate 4-semialdehyde + Pyruvate <=> (2S,4S)-4-Hydroxy-2,3,4,5-tetrahydrodipicolinate + H2O (R10147, EC 4.3.3.7). Catalysed by 4-hydroxy-tetrahydrodipicolinate synthase: KN1_16090.
* N-Succinyl-LL-2,6-diaminoheptanedioate => LL-2,6-Diaminoheptanedioate. N-Succinyl-LL-2,6-diaminoheptanedioate + H2O <=> Succinate + LL-2,6-Diaminoheptanedioate (R02734, EC 3.5.1.18). Catalysed by succinyl-diaminopimelate desuccinylase: KN1_10800.
* L-Homoserine <=> L-Aspartate 4-semialdehyde. L-Homoserine + NAD+ <=> L-Aspartate 4-semialdehyde + NADH + H+ (R01773, EC 1.1.1.3). Catalysed by homoserine dehydrogenase: KN1_27180.
* L-Homoserine <=> L-Aspartate 4-semialdehyde. L-Homoserine + NADP+ <=> L-Aspartate 4-semialdehyde + NADPH + H+ (R01775, EC 1.1.1.3). Catalysed by homoserine dehydrogenase: KN1_27180.

[Other genes on the map]
* KN1_18140: sulfonate ABC transporter [K05826]

[Modules complete in this genome]
* Lysine biosynthesis, mediated by LysW, 2-aminoadipate => lysine (M00031)
